Selenocompound metabolism in Rickettsia africae (strain ESF-5)
Subsystem of Path2Models BMID000000141157, a genome-scale metabolic model of Rickettsia africae (strain ESF-5). It holds 3 reactions and 3 genes.
The model assigns no subsystems; reactions are grouped by the KEGG pathway of their KEGG reaction, so a group may be only a fragment of its pathway. Arrows are two-way because the pipeline did not curate directions.

1. Hydrogen selenide:NADP+ oxidoreductase, EC 1.8.1.2, 1.8.1.9
   2 H(+) + 3 H2O + 3 NADP(+) + hydrogen selenide ⇌ 5 H(+) + selenous acid + 3 NADPH  (intracellular)
   Genes: RAF_ORF0576 or RAF_ORF0591
   KEGG R03596

2. Selenomethionine:tRNAMet ligase (AMP-forming), EC 6.1.1.10
   diphosphate(3-) + AMP + Sem-tRNA(Met) ⇌ L-selenomethionine + ATP + tRNA(Met)  (intracellular)
   Genes: RAF_ORF0951
   KEGG R04773

3. methaneselenol:NADP+ oxidoreductase, EC 1.8.1.9
   2 H2O + 2 NADP(+) + methylselenol ⇌ 2 H(+) + Methylselenic acid + 2 NADPH  (intracellular)
   Genes: RAF_ORF0576 or RAF_ORF0591
   KEGG R09372